SUPT20H: predicted functional interactions
Reactome functional interaction network. Organism: Homo sapiens.

SUPT20H has a predicted functional interaction (classifier score) with KAT2B (0.92), MAPK14 (0.94), MED23 (0.89), TADA2A (0.89), USP27X (0.90).